UDP-alpha-D-xylose biosynthesis in Phytomonospora endophytica

Class: Nucleotide-sugar biosynthesis. Proteins placed by automatic annotation (unreviewed entries).

Other members. Genes: HNR73_002951 (A0A841FGU9)
